A KEGG organism pathway
Organism: Humulus lupulus (common hop) (Eukaryotes > Plants > Eudicots > Hemp family)
Genes are placed on KEGG's reference pathway by orthology. The organism may not use every step.
Only part of this genome's gene assignments is listed here.

[Genes]
- 133822605: E1A/CREB-binding protein [K04498; EC 2.3.1.48]
- 133785720: histone acetyltransferase [K06062; EC 2.3.1.48]
- 133812754: peptidyl-prolyl cis-trans isomerase NIMA-interacting 1 [K09578; EC 5.2.1.8]
- 133782132: charged multivesicular body protein 6 [K12195]
- 133821837: programmed cell death 6-interacting protein [K12200]
- 133822258: uncharacterized protein LOC133822258 [K14398]
- 133818914: transcription elongation factor SPT4 [K15171]
- 133804475: transcription elongation factor SPT5 [K15172]
- 133819216: cyclin-T1-4-like isoform X1 [K15188]

Name of this pathway: Viral life cycle - HIV-1 - Humulus lupulus (common hop)
KEGG pathway hlp03250
Class: Genetic Information Processing > Information processing in viruses
